OPUNC09G04390 targets (part 1 of 7)
Oryza punctata, PlantRegMap

Method: promoter scan with the factor's binding motif, no further support

Genes with the motif in their promoter (13254):
OPUNC07G22820, OPUNC08G18420, OPUNC02G04420, OPUNC07G00400, OPUNC06G05110, OPUNC03G22010, OPUNC06G01690, OPUNC01G16060, OPUNC03G04290, OPUNC09G18740, OPUNC12G00310, OPUNC04G16470, OPUNC02G06380, OPUNC02G18040, OPUNC03G07040, OPUNC01G07260, OPUNC04G07160, OPUNC04G27090, OPUNC03G01350, EPlOPUG00000000890, OPUNC03G34530, OPUNC01G02850, OPUNC09G08090, OPUNC05G24160, EPlOPUG00000001517,
OPUNC06G17790, OPUNC01G25970, OPUNC02G20730, OPUNC02G35480, OPUNC06G01240, OPUNC07G04740, OPUNC05G19630, OPUNC05G03220, OPUNC03G34850, OPUNC03G27730, OPUNC02G26780, OPUNC11G04830, OPUNC02G16910, OPUNC04G13020, OPUNC03G25390, OPUNC02G16670, OPUNC08G18300, OPUNC01G24850, OPUNC06G05140, OPUNC06G17030, OPUNC04G15840, OPUNC01G43960, OPUNC07G18680, OPUNC08G19970, OPUNC08G07620,
OPUNC03G30710, OPUNC10G10100, OPUNC05G02350, OPUNC10G05980, OPUNC01G43410, OPUNC06G02640, OPUNC07G17120, OPUNC06G15820, OPUNC03G16340, OPUNC07G01740, OPUNC02G28940, OPUNC05G25200, OPUNC01G42040, OPUNC09G07940, OPUNC03G02540, OPUNC06G02250, OPUNC09G07990, OPUNC04G09680, OPUNC03G00920, OPUNC08G00530, OPUNC03G36400, OPUNC07G09570, OPUNC12G14570, OPUNC02G22900, OPUNC01G40710,
OPUNC02G32510, OPUNC05G23660, OPUNC11G19190, OPUNC02G21820, OPUNC05G18750, OPUNC02G06950, OPUNC09G02460, OPUNC06G03780, OPUNC03G15780, OPUNC09G04630, EPlOPUG00000004405, OPUNC04G14250, OPUNC09G17010, OPUNC04G17620, OPUNC12G06130, OPUNC02G06440, OPUNC05G19260, OPUNC09G18670, OPUNC05G19870, OPUNC03G13300, OPUNC02G00970, OPUNC01G40240, OPUNC02G01890, OPUNC01G16460, OPUNC02G23800,
OPUNC08G08440, OPUNC04G02730, OPUNC05G17120, EPlOPUG00000000445, OPUNC02G31130, OPUNC01G33840, OPUNC01G12930, OPUNC02G31850, OPUNC07G16050, OPUNC04G10560, OPUNC02G15600, OPUNC01G04790, OPUNC03G34940, OPUNC05G22730, OPUNC07G21260, OPUNC06G09650, OPUNC07G00620, EPlOPUG00000002930, OPUNC04G09120, OPUNC10G12080, OPUNC06G05370, OPUNC04G15610, OPUNC07G07630, EPlOPUG00000002074, OPUNC06G20660,
OPUNC12G12700, OPUNC12G01250, OPUNC07G22880, EPlOPUG00000004414, EPlOPUG00000001237, OPUNC05G18490, OPUNC06G18110, OPUNC01G12730, OPUNC01G07770, OPUNC10G00250, OPUNC01G18740, OPUNC10G13840, EPlOPUG00000003257, OPUNC06G25600, OPUNC03G00840, OPUNC11G19400, OPUNC03G07670, OPUNC03G37350, EPlOPUG00000005201, OPUNC05G03930, OPUNC09G02760, OPUNC06G21050, OPUNC02G31830, OPUNC01G16760, OPUNC01G43250,
OPUNC12G16830, OPUNC04G25690, OPUNC06G17160, OPUNC11G04720, OPUNC02G31780, OPUNC08G01930, OPUNC01G10480, OPUNC02G07670, OPUNC02G32140, OPUNC01G00990, OPUNC02G32930, OPUNC01G00450, OPUNC03G06780, OPUNC07G03830, OPUNC10G13760, OPUNC11G08490, OPUNC03G01060, OPUNC06G23300, OPUNC01G35590, OPUNC03G03260, OPUNC12G10890, OPUNC04G28210, OPUNC01G09570, OPUNC05G05640, OPUNC06G02550,
OPUNC06G12130, EPlOPUG00000003462, OPUNC08G06670, OPUNC02G19090, OPUNC04G01470, OPUNC01G36750, OPUNC05G15760, OPUNC01G10760, OPUNC06G24030, OPUNC03G23640, OPUNC02G27520, OPUNC07G08430, OPUNC06G05280, OPUNC07G20810, EPlOPUG00000004026, OPUNC11G08020, OPUNC02G33000, OPUNC11G09600, OPUNC01G30240, OPUNC04G04490, OPUNC02G34720, OPUNC07G08700, OPUNC01G09080, OPUNC07G23550, OPUNC06G23700,
OPUNC05G01440, OPUNC04G02630, OPUNC08G08500, OPUNC06G08100, OPUNC03G23040, OPUNC10G02990, OPUNC10G05430, OPUNC03G30480, OPUNC03G02580, OPUNC01G07440, OPUNC01G16160, OPUNC03G06300, OPUNC02G22410, MED20, OPUNC03G31460, OPUNC03G00080, OPUNC03G30070, OPUNC08G19320, OPUNC08G05220, OPUNC08G01860, OPUNC06G05080, OPUNC07G16540, OPUNC04G22240, OPUNC04G23840, OPUNC02G26270,
OPUNC03G26390, OPUNC05G22690, EPlOPUG00000003226, OPUNC07G08500, OPUNC03G23360, OPUNC10G10730, OPUNC01G35400, OPUNC02G00660, OPUNC04G07020, OPUNC08G15180, OPUNC01G21010, OPUNC01G36580, OPUNC10G11280, OPUNC06G18530, OPUNC05G05290, OPUNC10G13430, OPUNC08G20730, OPUNC10G10860, OPUNC06G24850, OPUNC01G27410, OPUNC01G19850, OPUNC03G29530, OPUNC06G19160, OPUNC03G17390, OPUNC06G16880,
OPUNC06G00300, OPUNC02G11040, OPUNC06G15790, OPUNC03G10980, OPUNC07G07490, OPUNC08G15660, OPUNC06G09690, OPUNC06G20160, OPUNC03G28570, OPUNC03G07850, OPUNC02G33410, OPUNC02G24310, OPUNC04G07940, OPUNC12G04990, OPUNC03G38800, OPUNC01G44040, OPUNC06G14620, OPUNC01G36090, OPUNC01G25630, OPUNC11G03100, OPUNC10G14550, OPUNC02G08930, OPUNC02G08680, OPUNC11G10010, OPUNC10G08780,
OPUNC08G12470, OPUNC12G00660, OPUNC09G17720, OPUNC10G07190, OPUNC03G22770, OPUNC05G19970, OPUNC05G15010, OPUNC12G15330, OPUNC06G04490, OPUNC02G34100, OPUNC05G11920, OPUNC08G08490, OPUNC12G16670, OPUNC07G25070, OPUNC05G11530, OPUNC02G33190, OPUNC11G05290, OPUNC04G08270, OPUNC03G14080, OPUNC09G05590, OPUNC01G31430, OPUNC09G09850, OPUNC12G11150, OPUNC07G20620, OPUNC01G37450,
OPUNC09G10930, OPUNC08G08300, OPUNC12G13240, OPUNC03G01200, OPUNC04G03640, OPUNC04G27590, OPUNC02G02640, OPUNC09G06250, OPUNC03G05840, OPUNC11G10870, OPUNC01G30170, OPUNC06G18600, OPUNC11G12980, OPUNC03G32490, OPUNC03G31200, OPUNC02G15990, OPUNC03G17440, OPUNC11G15250, OPUNC01G18950, OPUNC05G23560, OPUNC01G27830, OPUNC03G22450, EPlOPUG00000002025, OPUNC02G35440, OPUNC06G23280,
OPUNC03G30960, OPUNC09G15130, EPlOPUG00000001119, OPUNC02G33090, OPUNC12G00320, OPUNC04G04210, OPUNC07G03930, OPUNC01G14770, OPUNC03G15700, OPUNC10G05420, OPUNC01G02190, OPUNC08G01270, OPUNC09G08440, OPUNC03G16690, OPUNC11G04160, OPUNC06G07280, OPUNC06G16160, OPUNC10G08190, OPUNC10G12800, OPUNC08G07660, OPUNC06G20990, OPUNC01G41640, OPUNC03G17610, OPUNC08G17130, OPUNC08G04960,
OPUNC02G17650, OPUNC05G19520, OPUNC01G43490, OPUNC01G13380, OPUNC11G19690, EPlOPUG00000003535, OPUNC09G01870, OPUNC01G13910, OPUNC09G06140, EPlOPUG00000001456, OPUNC02G13790, OPUNC05G17080, OPUNC08G17230, OPUNC06G13980, OPUNC02G25160, OPUNC08G02570, OPUNC10G01110, OPUNC05G19590, OPUNC08G17440, OPUNC06G22130, OPUNC01G13050, OPUNC05G03330, OPUNC01G01460, OPUNC06G24220, OPUNC03G19330,
EPlOPUG00000003187, OPUNC01G15340, OPUNC11G06620, OPUNC03G31860, OPUNC05G14940, OPUNC01G10450, OPUNC03G33710, OPUNC01G38560, OPUNC05G01120, OPUNC07G07460, OPUNC01G17910, OPUNC01G11120, OPUNC02G11740, OPUNC03G29150, OPUNC01G30300, OPUNC01G16690, OPUNC12G01330, OPUNC03G31110, OPUNC12G16730, OPUNC10G11740, EPlOPUG00000001637, OPUNC10G09580, OPUNC02G12140, OPUNC10G12400, OPUNC04G18860,
OPUNC08G09040, OPUNC02G31290, OPUNC01G32400, OPUNC05G16320, OPUNC05G18860, OPUNC11G13110, OPUNC09G12910, OPUNC01G44480, OPUNC03G00090, OPUNC07G11120, OPUNC04G07870, OPUNC05G08220, OPUNC11G06190, OPUNC03G33580, OPUNC08G17280, OPUNC04G24360, OPUNC12G02050, OPUNC02G14730, OPUNC02G10500, OPUNC03G33700, OPUNC01G39250, OPUNC06G05310, OPUNC03G02480, OPUNC04G16460, OPUNC01G15260,
OPUNC03G29160, OPUNC09G02890, OPUNC02G06820, OPUNC10G13820, OPUNC01G34970, OPUNC02G12340, OPUNC08G16830, OPUNC04G00070, OPUNC10G13410, OPUNC10G07890, OPUNC02G29970, OPUNC04G11500, OPUNC05G04790, OPUNC01G12780, OPUNC04G20950, OPUNC03G18840, OPUNC01G13240, EPlOPUG00000000643, OPUNC09G08910, OPUNC05G14300, OPUNC02G06690, OPUNC07G22670, OPUNC01G30050, OPUNC01G11020, OPUNC03G22380,
OPUNC06G07460, OPUNC09G06270, OPUNC11G13060, OPUNC03G03930, OPUNC12G01130, OPUNC03G25820, OPUNC08G00300, OPUNC01G19830, OPUNC12G07560, OPUNC10G10090, OPUNC05G16800, OPUNC04G12490, OPUNC01G39680, OPUNC06G21340, OPUNC05G21220, OPUNC04G23470, OPUNC09G17620, OPUNC03G06040, OPUNC01G39730, OPUNC01G14200, OPUNC05G04060, OPUNC01G44030, OPUNC05G09340, EPlOPUG00000001336, OPUNC02G27430,
OPUNC08G06810, OPUNC02G25710, OPUNC01G22950, OPUNC09G07020, OPUNC10G12460, OPUNC02G13840, OPUNC03G31770, OPUNC03G09070, OPUNC11G04730, OPUNC03G23560, OPUNC01G26690, OPUNC05G03300, OPUNC10G05180, OPUNC04G09610, OPUNC08G20300, OPUNC07G02680, OPUNC05G09680, OPUNC01G13950, OPUNC07G22470, OPUNC07G23280, OPUNC07G22400, OPUNC01G35790, OPUNC02G33700, OPUNC02G17390, OPUNC09G06680,
OPUNC03G29460, OPUNC12G09880, OPUNC03G18940, OPUNC02G33500, OPUNC03G19700, OPUNC08G16590, OPUNC01G07030, OPUNC07G05310, OPUNC04G19410, OPUNC04G15240, OPUNC11G17620, OPUNC03G16320, OPUNC10G05510, OPUNC09G06810, OPUNC03G27290, OPUNC02G16370, OPUNC09G11100, OPUNC05G05470, OPUNC12G17930, OPUNC08G02640, OPUNC02G19760, OPUNC06G14000, OPUNC01G12000, OPUNC08G17780, OPUNC05G20260,
OPUNC07G03820, OPUNC04G04680, OPUNC03G05560, OPUNC03G25690, OPUNC12G10700, OPUNC06G10340, OPUNC08G06030, OPUNC01G43110, OPUNC03G07640, OPUNC12G09640, OPUNC01G16110, OPUNC10G06380, OPUNC04G05240, OPUNC03G16660, OPUNC10G05050, OPUNC02G18570, OPUNC02G25680, OPUNC05G17040, OPUNC06G18730, OPUNC02G06470, OPUNC02G18790, OPUNC06G10680, OPUNC11G05520, OPUNC05G18870, OPUNC01G04920,
OPUNC06G25150, OPUNC05G23450, OPUNC05G11640, OPUNC12G17660, OPUNC08G15290, OPUNC08G10260, OPUNC02G24530, OPUNC09G17750, EPlOPUG00000003180, OPUNC01G33080, OPUNC01G41250, OPUNC09G00540, OPUNC03G26340, OPUNC09G03230, OPUNC12G14700, OPUNC02G23070, OPUNC09G08570, OPUNC01G26780, OPUNC05G12500, OPUNC08G20340, OPUNC03G29340, OPUNC08G00960, OPUNC08G03020, OPUNC08G21710, OPUNC11G15430,
OPUNC01G01350, OPUNC01G12250, OPUNC03G29280, OPUNC10G03950, EPlOPUG00000002840, OPUNC05G13160, OPUNC04G10470, OPUNC03G28450, OPUNC04G23830, OPUNC03G19240, OPUNC04G22080, OPUNC02G24000, OPUNC01G28560, OPUNC09G06910, OPUNC03G02500, OPUNC01G22680, OPUNC04G00560, OPUNC01G36480, OPUNC06G00810, OPUNC07G17410, OPUNC06G06910, OPUNC06G00980, OPUNC10G09190, OPUNC06G15750, OPUNC07G19240,
OPUNC02G16220, OPUNC08G17150, OPUNC08G03340, OPUNC01G36770, OPUNC09G11010, OPUNC03G27570, OPUNC11G09390, OPUNC08G14050, OPUNC01G29770, OPUNC03G34780, OPUNC12G16320, OPUNC03G08980, OPUNC08G18450, OPUNC12G00940, OPUNC08G16670, OPUNC12G18620, OPUNC02G03170, OPUNC06G07700, OPUNC12G16330, OPUNC04G22940, OPUNC03G17220, OPUNC03G13440, OPUNC04G27530, EPlOPUG00000000255, OPUNC03G05440,
OPUNC01G40810, OPUNC09G07290, OPUNC12G15090, OPUNC01G13260, OPUNC01G00290, OPUNC05G17870, OPUNC07G20260, OPUNC09G02610, OPUNC10G05110, OPUNC01G00500, OPUNC01G40530, OPUNC06G18520, OPUNC09G15730, OPUNC06G19450, OPUNC05G01890, OPUNC10G17310, OPUNC12G14680, OPUNC02G34710, OPUNC09G11340, OPUNC06G25660, OPUNC07G25860, OPUNC05G23650, OPUNC02G34600, OPUNC01G39060, OPUNC01G33760,
LSM5, EPlOPUG00000000864, OPUNC01G26250, OPUNC05G18970, OPUNC06G19140, OPUNC04G22960, OPUNC04G09420, OPUNC08G08470, OPUNC03G08170, OPUNC07G07310, OPUNC05G14540, OPUNC04G27050, OPUNC11G17890, OPUNC09G16450, OPUNC09G06240, OPUNC06G04440, OPUNC05G18880, OPUNC02G28990, OPUNC04G21060, OPUNC03G14320, OPUNC04G05160, OPUNC08G04550, OPUNC12G00370, OPUNC02G27280, OPUNC12G00260,
OPUNC07G04020, OPUNC02G03330, OPUNC08G01660, OPUNC01G44060, OPUNC06G14880, OPUNC08G09580, OPUNC01G08740, OPUNC01G37890, OPUNC03G12340, OPUNC02G35470, OPUNC04G01480, OPUNC10G13970, OPUNC05G16940, OPUNC03G31660, OPUNC03G32800, OPUNC12G02220, OPUNC02G03050, OPUNC10G13770, OPUNC04G18250, OPUNC05G18790, OPUNC03G04640, OPUNC04G07150, OPUNC01G14780, OPUNC05G09380, OPUNC06G12060,
EPlOPUG00000003971, OPUNC07G08300, OPUNC01G26410, OPUNC11G08470, OPUNC05G10180, OPUNC04G04980, OPUNC10G16940, OPUNC01G13290, OPUNC01G11940, OPUNC08G09150, OPUNC10G07210, OPUNC02G02750, OPUNC03G32710, EPlOPUG00000004297, OPUNC12G03410, OPUNC07G20230, EPlOPUG00000000442, OPUNC04G13270, OPUNC06G09200, OPUNC02G19190, OPUNC07G21240, OPUNC06G22280, OPUNC06G20510, OPUNC03G14120, OPUNC09G15160,
OPUNC01G10500, OPUNC09G00560, OPUNC03G02270, OPUNC12G09920, OPUNC01G19380, OPUNC07G23210, OPUNC12G16940, OPUNC09G01430, OPUNC11G18220, OPUNC02G20220, OPUNC07G00660, OPUNC07G17840, OPUNC01G00330, OPUNC02G33080, OPUNC02G00590, OPUNC10G02020, OPUNC01G38810, OPUNC03G24400, OPUNC05G01490, OPUNC07G17460, OPUNC12G07880, OPUNC12G13890, OPUNC01G14720, OPUNC01G01610, OPUNC05G07210,
OPUNC08G03560, OPUNC03G15860, OPUNC04G07700, OPUNC09G13420, OPUNC11G11650, OPUNC04G23010, OPUNC01G19840, OPUNC03G34050, OPUNC02G02450, OPUNC10G09920, OPUNC04G17710, OPUNC03G03980, OPUNC07G03500, OPUNC02G20570, OPUNC11G00680, OPUNC02G02230, OPUNC08G17300, OPUNC03G17660, OPUNC10G13720, OPUNC09G13500, OPUNC07G24220, OPUNC01G28240, OPUNC10G14860, OPUNC10G14100, OPUNC12G12800,
OPUNC10G03770, OPUNC06G08820, OPUNC01G13610, OPUNC06G18480, OPUNC01G15750, OPUNC03G32880, OPUNC04G02320, OPUNC07G03510, OPUNC03G13070, OPUNC12G10120, OPUNC03G23580, OPUNC04G20900, OPUNC08G09510, OPUNC07G17000, OPUNC09G01300, OPUNC07G25210, OPUNC07G19410, OPUNC04G02280, OPUNC03G32160, EPlOPUG00000004341, OPUNC12G10200, OPUNC07G03850, OPUNC08G20770, OPUNC11G07630, OPUNC09G14610,
OPUNC08G21980, OPUNC03G02450, OPUNC12G16760, OPUNC02G23930, OPUNC11G01410, OPUNC12G16860, OPUNC05G10110, OPUNC01G29920, OPUNC03G07250, EPlOPUG00000000280, OPUNC06G22920, OPUNC04G05020, OPUNC10G14320, OPUNC02G18890, OPUNC01G31060, OPUNC10G16500, OPUNC04G24300, OPUNC03G08380, OPUNC10G03120, OPUNC10G14530, OPUNC07G04240, OPUNC12G13370, OPUNC02G28590, OPUNC02G21950, OPUNC04G11350,
OPUNC02G20700, OPUNC06G24280, EPlOPUG00000002974, OPUNC06G16460, EPlOPUG00000003519, OPUNC11G11030, OPUNC05G00960, OPUNC04G25800, OPUNC03G04850, OPUNC10G02140, OPUNC01G28020, OPUNC02G16040, OPUNC04G26380, OPUNC06G20470, OPUNC11G04450, OPUNC09G04350, OPUNC11G03190, OPUNC03G11950, OPUNC01G08930, EPlOPUG00000002820, OPUNC04G08940, OPUNC05G00760, OPUNC07G21820, OPUNC01G26550, OPUNC01G05890,
OPUNC06G05750, OPUNC02G17690, OPUNC05G22870, OPUNC10G06560, OPUNC12G01870, OPUNC03G32550, OPUNC01G01910, OPUNC03G14630, OPUNC08G04730, OPUNC07G25450, OPUNC03G15000, OPUNC01G05150, OPUNC05G11870, OPUNC06G16900, OPUNC01G17970, OPUNC07G10350, OPUNC10G14770, OPUNC02G19680, OPUNC06G24050, OPUNC11G14280, OPUNC11G13700, OPUNC01G29460, OPUNC04G21710, OPUNC09G06210, OPUNC02G35570,
OPUNC09G09040, OPUNC11G00880, OPUNC01G06420, OPUNC09G15200, OPUNC02G14310, OPUNC12G04590, OPUNC01G21530, OPUNC02G15720, OPUNC04G08490, OPUNC05G04370, OPUNC12G18320, OPUNC06G23900, OPUNC07G14820, OPUNC10G10600, OPUNC03G07090, OPUNC07G21470, OPUNC07G24950, OPUNC10G12090, OPUNC02G05470, OPUNC06G06820, OPUNC01G27310, OPUNC06G20630, OPUNC12G11720, OPUNC03G18750, OPUNC03G35630,
OPUNC11G07360, OPUNC10G17570, OPUNC03G06920, OPUNC11G03140, OPUNC07G21650, OPUNC03G12250, OPUNC04G08210, OPUNC03G03430, OPUNC05G21360, EPlOPUG00000003941, OPUNC06G25820, OPUNC02G02720, OPUNC03G32440, OPUNC04G06960, OPUNC01G37670, OPUNC05G03390, OPUNC08G20230, OPUNC04G11340, EPlOPUG00000004846, OPUNC02G31710, OPUNC02G05800, OPUNC05G13760, OPUNC05G10940, OPUNC11G12380, OPUNC06G04890,
OPUNC05G22630, OPUNC11G04060, OPUNC05G24470, OPUNC07G25040, OPUNC11G17240, OPUNC11G13220, OPUNC02G18320, OPUNC04G08980, OPUNC01G07300, OPUNC09G07060, OPUNC05G18290, OPUNC01G41000, OPUNC06G09510, OPUNC07G21500, OPUNC08G06170, OPUNC01G27490, OPUNC11G05090, OPUNC06G01530, OPUNC07G07760, OPUNC08G21310, OPUNC05G16020, OPUNC06G06790, OPUNC03G05720, OPUNC06G20350, OPUNC03G37130,
OPUNC05G13740, OPUNC01G42550, OPUNC02G23660, OPUNC03G24150, EPlOPUG00000004247, OPUNC06G04330, OPUNC03G10010, OPUNC09G17230, OPUNC08G17410, OPUNC09G06930, OPUNC11G20060, OPUNC04G14650, OPUNC11G09020, OPUNC06G20820, OPUNC02G13870, OPUNC07G22680, OPUNC08G08370, OPUNC05G23440, EPlOPUG00000001003, OPUNC01G01520, OPUNC08G20240, OPUNC10G17210, OPUNC01G03900, OPUNC02G11060, OPUNC03G04810,
OPUNC02G05600, OPUNC02G21940, OPUNC05G16170, OPUNC01G05970, OPUNC01G06390, OPUNC06G19610, OPUNC04G01080, OPUNC03G06320, OPUNC07G12620, OPUNC09G03350, OPUNC07G17890, EPlOPUG00000002774, OPUNC10G09590, OPUNC01G21370, OPUNC07G07110, OPUNC01G42310, OPUNC05G05920, OPUNC03G26400, OPUNC01G41130, OPUNC05G19060, OPUNC05G12960, OPUNC04G22360, OPUNC07G20650, OPUNC02G01740, OPUNC04G06580,
OPUNC02G31150, OPUNC05G25570, OPUNC01G13400, OPUNC10G14490, OPUNC03G00300, OPUNC01G25320, OPUNC06G04250, OPUNC02G04690, OPUNC05G07920, OPUNC11G13030, OPUNC03G09210, OPUNC03G14210, OPUNC08G13320, OPUNC04G19470, OPUNC05G16490, OPUNC01G29210, OPUNC02G07310, OPUNC02G28420, OPUNC12G05640, OPUNC03G30790, OPUNC10G17750, OPUNC07G23480, OPUNC03G09000, OPUNC03G29270, OPUNC07G13410,
EPlOPUG00000001158, OPUNC11G07090, OPUNC03G15440, OPUNC05G22210, OPUNC02G00320, OPUNC01G32440, OPUNC04G23610, OPUNC05G22890, EPlOPUG00000002863, OPUNC02G02360, OPUNC11G05200, OPUNC07G22860, OPUNC01G00240, OPUNC06G07490, OPUNC08G04630, OPUNC08G05890, OPUNC08G01830, OPUNC11G10780, OPUNC07G20950, EPlOPUG00000004300, OPUNC08G19850, OPUNC03G18960, OPUNC03G34450, OPUNC03G24470, OPUNC11G05450,
OPUNC06G12330, OPUNC07G19910, OPUNC05G22970, OPUNC05G21850, OPUNC10G09850, OPUNC08G00370, OPUNC05G09060, OPUNC03G25310, OPUNC08G19060, OPUNC02G05080, OPUNC12G10760, OPUNC02G30580, OPUNC03G30970, OPUNC12G05170, OPUNC07G05860, OPUNC01G09630, OPUNC10G16920, OPUNC08G11210, OPUNC02G11570, OPUNC02G03990, OPUNC10G07270, OPUNC05G06740, OPUNC04G24590, OPUNC02G17400, OPUNC05G23040,
OPUNC02G00990, OPUNC10G16490, OPUNC05G09830, OPUNC12G04580, OPUNC01G00090, OPUNC12G15740, OPUNC02G31500, OPUNC05G11970, OPUNC09G18710, OPUNC02G03410, OPUNC10G17740, OPUNC06G00510, OPUNC11G15650, OPUNC05G12730, OPUNC06G16170, OPUNC03G09520, EPlOPUG00000001663, OPUNC03G11990, OPUNC08G06220, OPUNC02G30700, OPUNC11G19330, OPUNC01G07790, OPUNC10G08250, OPUNC07G09900, OPUNC09G12090,
OPUNC02G15980, OPUNC09G09120, OPUNC05G25790, OPUNC09G02820, OPUNC06G03120, OPUNC05G23140, OPUNC03G31900, OPUNC03G26440, OPUNC04G20160, OPUNC05G06170, OPUNC03G11700, OPUNC07G19890, OPUNC03G26490, EPlOPUG00000001701, OPUNC12G18330, OPUNC10G01930, OPUNC05G25470, OPUNC08G15200, OPUNC05G21150, OPUNC10G10820, OPUNC06G18770, OPUNC01G13470, OPUNC06G19360, OPUNC07G12300, EPlOPUG00000003331,
OPUNC05G20110, OPUNC02G05320, OPUNC12G17030, OPUNC11G01700, OPUNC01G08040, OPUNC05G25810, OPUNC11G03640, OPUNC08G03740, OPUNC06G23910, OPUNC03G13100, OPUNC10G16400, OPUNC03G12300, OPUNC03G34430, OPUNC03G32300, OPUNC03G25140, OPUNC07G21410, OPUNC05G14340, OPUNC06G01390, OPUNC04G13720, OPUNC08G04670, OPUNC03G23110, OPUNC06G03330, OPUNC08G08790, OPUNC12G04530, OPUNC06G14210,
OPUNC07G23850, OPUNC06G11660, OPUNC10G11820, OPUNC09G13880, OPUNC01G42770, OPUNC04G05480, OPUNC12G15730, OPUNC03G31070, OPUNC01G08890, OPUNC02G27130, OPUNC08G00910, OPUNC03G35520, OPUNC03G01740, EPlOPUG00000002986, OPUNC01G29030, OPUNC01G42140, OPUNC08G14320, OPUNC10G17230, OPUNC06G07710, OPUNC02G05180, OPUNC09G00400, EPlOPUG00000002957, OPUNC02G18920, EPlOPUG00000004937, OPUNC03G24970,
OPUNC02G22190, OPUNC11G12260, OPUNC07G04640, OPUNC06G11050, OPUNC02G10930, OPUNC07G16270, OPUNC02G08560, OPUNC12G03060, OPUNC07G17020, OPUNC09G02470, OPUNC06G08840, OPUNC03G05920, OPUNC01G43240, OPUNC03G21940, OPUNC03G18680, OPUNC02G13600, OPUNC02G25940, OPUNC02G33560, OPUNC04G25730, OPUNC04G24650, OPUNC05G19080, OPUNC03G30180, OPUNC01G07670, OPUNC01G05530, OPUNC06G06890,
OPUNC11G13580, OPUNC06G15860, OPUNC06G12710, OPUNC07G13220, OPUNC02G33540, OPUNC02G22340, OPUNC02G22090, OPUNC11G09900, OPUNC03G31600, EPlOPUG00000001752, OPUNC12G02260, OPUNC02G00700, OPUNC07G15560, OPUNC01G44670, OPUNC08G11800, OPUNC05G25700, OPUNC05G16840, OPUNC03G08180, OPUNC03G11830, OPUNC10G00820, OPUNC08G02910, OPUNC06G16480, OPUNC11G03980, OPUNC01G41650, OPUNC04G18510,
OPUNC05G15640, OPUNC02G34090, OPUNC03G34790, OPUNC01G35460, OPUNC12G13100, EPlOPUG00000000272, OPUNC01G27060, OPUNC05G11050, OPUNC06G20530, OPUNC09G08920, OPUNC05G19410, OPUNC10G09960, EPlOPUG00000002808, OPUNC08G12000, OPUNC05G13210, OPUNC07G24110, OPUNC04G11730, OPUNC02G03700, OPUNC05G14400, OPUNC01G04370, OPUNC07G02670, OPUNC03G35380, OPUNC02G23630, OPUNC05G20490, OPUNC10G16600,
OPUNC09G09050, OPUNC01G09030, OPUNC07G16260, OPUNC03G36430, OPUNC10G12290, OPUNC03G00100, OPUNC12G17050, EPlOPUG00000004967, OPUNC12G03620, OPUNC02G27170, OPUNC03G25030, OPUNC04G08720, OPUNC05G25820, OPUNC08G12850, OPUNC04G13320, OPUNC09G09890, OPUNC12G03540, OPUNC07G14540, OPUNC01G33140, OPUNC04G07550, OPUNC03G35620, OPUNC06G04530, EPlOPUG00000002859, OPUNC05G09590, OPUNC01G09820,
OPUNC11G08840, OPUNC12G09970, OPUNC06G10240, OPUNC12G01470, OPUNC04G05390, OPUNC01G03620, OPUNC04G13830, OPUNC04G15790, OPUNC10G13290, OPUNC05G24570, EPlOPUG00000000824, OPUNC03G26320, EPlOPUG00000001515, OPUNC03G32900, EPlOPUG00000002272, OPUNC06G22580, OPUNC09G17340, OPUNC03G09530, OPUNC07G17530, OPUNC02G06330, EPlOPUG00000002394, OPUNC10G08040, OPUNC04G01710, OPUNC05G23170, OPUNC10G03050,
OPUNC11G00430, OPUNC11G00130, OPUNC08G14880, OPUNC11G18960, OPUNC03G16460, OPUNC05G11100, OPUNC07G19500, OPUNC12G14510, OPUNC06G10310, OPUNC03G16480, OPUNC07G04820, OPUNC03G00500, OPUNC05G19900, OPUNC01G01570, OPUNC02G32830, OPUNC11G04630, OPUNC02G06120, OPUNC10G10510, OPUNC04G04710, OPUNC02G09020, OPUNC03G02030, OPUNC05G19250, OPUNC05G18440, OPUNC12G18220, OPUNC11G03950,
OPUNC06G03650, OPUNC12G09190, OPUNC08G00620, OPUNC07G20570, OPUNC04G23430, OPUNC03G13910, OPUNC06G19930, OPUNC06G18200, OPUNC08G10210, OPUNC09G06520, OPUNC02G07820, OPUNC04G27160, OPUNC03G30660, OPUNC03G15600, OP_Ba0089L24.17, OPUNC07G15240, OPUNC07G00960, OPUNC02G34940, OPUNC10G04010, OPUNC02G06190, OPUNC10G04160, OPUNC08G16740, OPUNC07G03740, COQ3, OPUNC01G12710,
OPUNC03G12160, EPlOPUG00000004645, OPUNC06G14510, OPUNC02G05630, OPUNC02G11310, OPUNC07G23090, OPUNC09G13830, OPUNC02G08650, OPUNC12G18000, OPUNC02G09890, OPUNC03G25480, OPUNC11G07470, OPUNC07G18160, OPUNC05G14260, OPUNC09G10620, OPUNC09G10550, OPUNC07G12810, OPUNC10G17690, OPUNC03G07160, OPUNC03G37400, OPUNC03G25530, OPUNC03G03690, OPUNC06G01150, OPUNC02G18840, OPUNC03G27700,
OPUNC03G10550, OPUNC06G19570, OPUNC02G00870, OPUNC06G15620, OPUNC06G17970, OPUNC05G00810, OPUNC08G13520, OPUNC06G02660, OPUNC04G02880, EPlOPUG00000000470, OPUNC01G40200, OPUNC12G02070, OPUNC09G13560, OPUNC07G17880, OPUNC11G01160, OPUNC05G14950, OPUNC11G05930, OPUNC08G09660, EPlOPUG00000003940, OPUNC03G25250, OPUNC06G23210, OPUNC06G20000, OPUNC02G03910, OPUNC03G32050, OPUNC04G04380,
OPUNC06G02670, OPUNC09G00730, OPUNC11G17660, OPUNC06G01560, OPUNC06G02240, OPUNC03G30200, OPUNC05G14820, OPUNC08G11830, EPlOPUG00000001413, OPUNC06G00090, OPUNC06G13460, OPUNC05G19370, OPUNC06G14650, OPUNC03G01080, OPUNC03G19400, OPUNC03G04140, OPUNC03G34660, OPUNC12G04170, OPUNC10G01780, OPUNC08G13280, OPUNC03G15720, OPUNC07G22090, OPUNC03G16720, OPUNC02G05000, OPUNC01G30110,
OPUNC06G21970, OPUNC09G07100, OPUNC02G16080, OPUNC01G10980, OPUNC08G03700, OPUNC09G10420, OPUNC05G17880, OPUNC12G05000, OPUNC02G15030, OPUNC08G13790, OPUNC04G00650, OPUNC11G02560, OPUNC09G12360, OPUNC02G10450, OPUNC03G37790, EPlOPUG00000003300, OPUNC03G16950, OPUNC12G11600, OPUNC05G23200, OPUNC01G04600, OPUNC06G05040, OPUNC03G29670, OPUNC03G35830, OPUNC03G26710, OPUNC08G00060,
OPUNC06G19020, OPUNC09G11710, OPUNC05G20510, OPUNC03G21270, OPUNC07G20740, OPUNC01G07610, OPUNC02G02780, OPUNC08G11890, OPUNC06G20770, OPUNC09G10730, OPUNC01G44770, OPUNC11G00950, OPUNC09G01770, OPUNC06G14480, EPlOPUG00000002997, OPUNC10G09150, OPUNC02G06520, OPUNC11G13660, OPUNC08G12060, OPUNC11G03550, OPUNC04G23900, OPUNC07G20360, OPUNC04G05450, OPUNC07G20750, OPUNC01G28760,
OPUNC01G37490, OPUNC10G08760, OPUNC11G07100, OPUNC12G07020, OPUNC02G17350, OPUNC03G15890, OPUNC02G09160, OPUNC06G16940, OPUNC12G10040, OPUNC05G10670, OPUNC07G10070, OPUNC07G25890, OPUNC07G22970, OPUNC03G27070, OPUNC02G16400, OPUNC04G27460, OPUNC03G11030, OPUNC04G25790, OPUNC04G10280, OPUNC01G40220, OPUNC04G23030, EPlOPUG00000002027, OPUNC01G21870, OPUNC02G33030, OPUNC01G14980,
OPUNC07G12910, OPUNC02G02910, OPUNC05G16990, OPUNC05G18760, OPUNC07G24400, OPUNC01G06150, OPUNC03G03650, OPUNC11G12840, OPUNC01G33210, OPUNC02G12300, OPUNC03G28090, OPUNC05G10130, OPUNC07G25490, OPUNC05G03700, OPUNC02G07980, OPUNC07G11680, EPlOPUG00000001296, OPUNC01G40850, OPUNC11G02040, OPUNC01G17450, OPUNC08G11190, OPUNC01G29120, OPUNC02G26170, OPUNC03G00880, OPUNC07G18750,
OPUNC01G42980, OPUNC10G08010, OPUNC09G13350, OPUNC07G00670, OPUNC07G00110, OPUNC09G06100, OPUNC08G02370, OPUNC03G27190, OPUNC05G18800, OPUNC12G12090, OPUNC03G02620, OPUNC03G06970, OPUNC02G23790, OPUNC01G24780, OPUNC03G25180, OPUNC09G13740, OPUNC08G21630, OPUNC03G30110, OPUNC11G13740, OPUNC11G10410, OPUNC05G14870, OPUNC04G07130, OPUNC07G01470, OPUNC11G14180, OPUNC12G09480,
EPlOPUG00000001361, OPUNC02G24740, OPUNC02G01160, OPUNC02G11620, OPUNC12G05750, OPUNC09G01460, OPUNC07G24850, OPUNC10G00950, OPUNC05G12670, OPUNC05G11790, OPUNC01G25980, OPUNC10G09210, OPUNC09G17030, OPUNC12G04750, OPUNC04G19110, OPUNC05G05970, OPUNC06G14810, OPUNC05G06080, OPUNC03G00010, OPUNC08G07820, OPUNC02G23020, OPUNC03G38170, OPUNC03G10570, OPUNC01G40870, OPUNC03G15960,
OPUNC07G12880, OPUNC06G24260, OPUNC05G12400, OPUNC09G11400, OPUNC07G13630, OPUNC04G02670, OPUNC04G08430, OPUNC03G33180, OPUNC09G15390, OPUNC02G18270, OPUNC06G16970, OPUNC08G08090, OPUNC11G01950, OPUNC07G06210, EPlOPUG00000004589, OPUNC05G25090, OPUNC06G20740, OPUNC08G13110, OPUNC03G02490, OPUNC04G26580, OPUNC07G03120, OPUNC09G04220, OPUNC01G32900, OPUNC12G15540, OPUNC05G02900,
OPUNC05G05670, EPlOPUG00000003287, OPUNC03G30770, OPUNC07G00870, OPUNC02G35140, OPUNC03G20500, OPUNC06G10370, OPUNC08G01190, OPUNC04G03930, OPUNC01G22440, OPUNC12G02010, OPUNC05G22490, OPUNC11G00140, OPUNC05G01600, OPUNC09G08950, OPUNC10G10500, OPUNC12G02850, OPUNC05G07180, OPUNC07G22380, OPUNC08G21830, OPUNC01G39700, OPUNC03G38560, OPUNC11G01530, OPUNC03G02010, OPUNC10G02530,
OPUNC04G03980, OPUNC10G07850, OPUNC04G25870, OPUNC01G01590, OPUNC01G36300, OPUNC03G17100, OPUNC03G21920, OPUNC02G01150, OPUNC04G24570, OPUNC04G10880, OPUNC03G03060, OPUNC12G03550, OPUNC03G35600, OPUNC09G10610, OPUNC01G08970, OPUNC05G25270, OPUNC01G12100, OPUNC03G33140, OPUNC09G16250, OPUNC12G04700, OPUNC02G21300, OPUNC10G00290, OPUNC06G15670, OPUNC01G44230, OPUNC09G10700,
OPUNC01G42620, OPUNC01G41660, OPUNC03G18290, OPUNC08G18640, OPUNC01G24440, OPUNC07G19630, OPUNC03G25960, OPUNC09G01920, OPUNC08G20850, OPUNC07G11530, OPUNC02G18930, OPUNC10G16990, OPUNC03G03540, OPUNC03G36710, OPUNC07G25290, OPUNC03G35500, OPUNC11G00750, OPUNC03G19630, OPUNC03G30590, OPUNC02G10200, OPUNC11G14860, OPUNC12G10330, OPUNC07G07390, OPUNC06G12840, OPUNC05G04520,
OPUNC06G07920, OPUNC02G04930, OPUNC03G29620, OPUNC01G24670, OPUNC03G14720, OPUNC07G07930, OPUNC06G14790, OPUNC02G01700, OPUNC08G12990, OPUNC11G09660, OPUNC04G27820, OPUNC09G15490, OPUNC09G07030, OPUNC05G12370, OPUNC11G13420, OPUNC01G41330, OPUNC12G01880, OPUNC07G16610, OPUNC05G00120, OPUNC12G16450, OPUNC04G25880, OPUNC01G07630, OPUNC10G13730, OPUNC02G25220, OPUNC05G23420,
OPUNC08G17240, OPUNC10G12530, OPUNC06G00370, OPUNC03G27820, OPUNC12G13170, OPUNC03G35180, OPUNC07G00530, OPUNC05G20910, OPUNC05G08110, OPUNC03G18480, OPUNC12G11970, OPUNC11G06500, OPUNC05G14310, OPUNC07G24310, OPUNC11G04550, OPUNC09G16030, OPUNC07G04960, OPUNC12G17300, OPUNC10G01990, OPUNC04G15670, OPUNC12G05210, OPUNC01G37330, OPUNC06G16420, OPUNC04G06390, OPUNC03G16050,
OPUNC02G26810, OPUNC03G23150, OPUNC10G17200, OPUNC01G43310, OPUNC10G02600, OPUNC02G14760, OPUNC12G02730, OPUNC02G28460, OPUNC02G04960, OPUNC08G03520, EPlOPUG00000004662, OPUNC08G18750, OPUNC05G23710, OPUNC02G22400, OPUNC06G06780, OPUNC01G44700, OPUNC04G15060, OPUNC03G25950, OPUNC05G12540, OPUNC12G13590, OPUNC01G01860, OPUNC01G38660, OPUNC06G08590, OPUNC07G04680, OPUNC04G08500,
OPUNC02G16770, OPUNC04G05260, OPUNC10G04580, OPUNC02G16300, OPUNC01G17930, OPUNC03G35350, OPUNC01G41430, OPUNC04G05300, OPUNC07G22120, OPUNC06G12950, OPUNC11G19560, OPUNC07G24230, OPUNC10G15680, OPUNC01G36450, OPUNC01G05870, OPUNC02G27570, OPUNC11G07870, OPUNC02G18670, OPUNC03G33320, OPUNC05G14770, PFK, OPUNC01G38960, OPUNC02G08730, OPUNC10G13350, OPUNC10G13100,
OPUNC09G10160, OPUNC06G17010, EPlOPUG00000003953, OPUNC11G08830, OPUNC06G19950, OPUNC03G22760, OPUNC02G14990, OPUNC03G22680, OPUNC01G10720, OPUNC10G09160, OPUNC02G02730, OPUNC01G31720, EPlOPUG00000005173, OPUNC08G18200, OPUNC01G06230, OPUNC02G09970, OPUNC09G18000, OPUNC12G01490, OPUNC02G08840, OPUNC03G00110, OPUNC12G06810, OPUNC09G18150, OPUNC07G01730, OPUNC04G16160, OPUNC02G04140,
OPUNC09G18630, OPUNC06G19430, OPUNC02G27450, OPUNC01G19890, OPUNC03G34870, OPUNC01G29400, OPUNC03G34760, OPUNC11G19510, OPUNC11G08970, OPUNC09G00020, OPUNC12G16190, OPUNC04G13650, OPUNC01G05350, OPUNC01G22800, OPUNC06G03160, OPUNC06G02140, OPUNC03G05200, OPUNC04G22310, OPUNC03G01960, OPUNC07G09070, OPUNC02G03250, OPUNC02G03490, OPUNC11G18500, OPUNC08G05870, OPUNC06G04110,
OPUNC11G15410, OPUNC03G26600, OPUNC06G06980, OPUNC11G15340, OPUNC11G14520, OPUNC06G21020, OPUNC02G31180, OPUNC06G18300, OPUNC09G06860, OPUNC09G07500, OPUNC05G01750, OPUNC06G05210, OPUNC03G26160, OPUNC10G00260, OPUNC06G07050, OPUNC05G03440, OPUNC05G15520, OPUNC02G07850, OPUNC01G21180, OPUNC09G12490, OPUNC04G06690, OPUNC02G01800, OPUNC01G40990, OPUNC12G01480, OPUNC02G11950,
OPUNC01G28200, OPUNC09G02840, OPUNC01G20590, OPUNC01G41090, OPUNC09G12540, OPUNC04G15080, OPUNC06G10280, OPUNC08G11370, OPUNC07G01170, OPUNC03G06150, OPUNC02G16480, OPUNC07G16040, OPUNC02G00260, OPUNC07G15630, OPUNC03G33640, OPUNC04G08170, OPUNC08G16550, OPUNC06G02030, OPUNC09G15420, OPUNC06G17520, OPUNC01G02940, OPUNC04G26070, OPUNC11G09340, OPUNC02G01190, OPUNC03G25130,
OPUNC12G00350, OPUNC12G02130, OPUNC10G10900, OPUNC10G11910, OPUNC03G16000, OPUNC05G07010, OPUNC03G36680, OPUNC06G24830, OPUNC02G04340, OPUNC02G35040, OPUNC01G07600, OPUNC04G06130, OPUNC05G09510, OPUNC01G40080, OPUNC10G16190, OPUNC01G35660, OPUNC03G35240, OPUNC03G31630, OPUNC03G28130, OPUNC02G16100, OPUNC06G00900, OPUNC03G38430, OPUNC07G25650, OPUNC02G19620, OPUNC04G24310
